A KEGG organism pathway
Organism: Kaistella jeonii (Prokaryotes > Bacteria > Bacteroidota > Kaistella)
The steps and any description are KEGG's general ones. This genome's genes are matched to them by orthology.

Genes:
* mfd (NCTC13459_01831): Transcription-repair-coupling factor [K03723; EC 5.6.2.4]
* uvrA_1 (NCTC13459_00304): Excinuclease ABC subunit A [K03701]
* uvrA_2 (NCTC13459_01209): Excinuclease ABC subunit A [K03701]
* uvrB (NCTC13459_01952): excinuclease ABC subunit B [K03702]
* uvrC (NCTC13459_01324): Excinuclease ABC subunit C [K03703]
* pcrA (NCTC13459_00924): ATP-dependent DNA helicase pcrA [K03657; EC 5.6.2.4]
* polA (NCTC13459_00097): DNA polymerase I [K02335; EC 2.7.7.7]
* ligA (NCTC13459_00590): DNA ligase [K01972; EC 6.5.1.2]

This pathway is Nucleotide excision repair - Kaistella jeonii.
KEGG pathway cjg03420
Class: Genetic Information Processing > Replication and repair
